Fatty acid beta-oxidation in Microvirga makkahensis

Class: Lipid metabolism. Proteins placed by automatic annotation (unreviewed entries).

Member: 3-hydroxyacyl-CoA dehydrogenase (EC 1.1.1.35). Genes: GR328_20470 (A0A7X3SR48), GR328_25225 (A0A7X3SS22)
  a (3S)-3-hydroxyacyl-CoA + NAD(+) = a 3-oxoacyl-CoA + NADH + H(+) [RHEA:22432]
